Organism: Clostridium cavendishii DSM 21758. Proteins placed by automatic annotation (unreviewed entries).

Member: ribonucleoside-diphosphate reductase (EC 1.17.4.1). Genes: SAMN02745163_02549 (A0A1M6M052), SAMN02745163_02550 (A0A1M6M089)
  a 2'-deoxyribonucleoside 5'-diphosphate + [thioredoxin]-disulfide + H2O = a ribonucleoside 5'-diphosphate + [thioredoxin]-dithiol [RHEA:23252]

Pathway: DNA replication (genetic information processing) in Clostridium cavendishii DSM 21758.
